Galactose metabolism in Halobacillus salinus

Class: Carbohydrate metabolism. Proteins placed by automatic annotation (unreviewed entries).

Member: galactokinase (EC 2.7.1.6). Genes: galK (E4663_00065, A0A4Z0H0S6)
  alpha-D-galactose + ATP = alpha-D-galactose 1-phosphate + ADP + H(+) [RHEA:13553]
Member: UDP-glucose--hexose-1-phosphate uridylyltransferase (EC 2.7.7.12). Genes: galT (E4663_00075, A0A4Z0H0C3)
  alpha-D-galactose 1-phosphate + UDP-alpha-D-glucose = alpha-D-glucose 1-phosphate + UDP-alpha-D-galactose [RHEA:13989]
Member: UDP-glucose 4-epimerase (EC 5.1.3.2). Genes: galE (E4663_13880, A0A4Z0GZ03), galE (E4663_00070, A0A4Z0GZ24)
  UDP-alpha-D-glucose = UDP-alpha-D-galactose [RHEA:22168]
